Selenocysteinyl-tRNA(Sec) biosynthesis in Yimella lutea

Class: Aminoacyl-tRNA biosynthesis. Proteins placed by automatic annotation (unreviewed entries).

Sub-pathway: L-seryl-tRNA(Sec) from L-serine and tRNA(Sec)
Step 1 of 1: serine--tRNA ligase (EC 6.1.1.11). Genes: serS (FB459_0565, A0A542ECX6)
  tRNA(Ser) + L-serine + ATP = L-seryl-tRNA(Ser) + AMP + diphosphate + H(+) [RHEA:12292]
  tRNA(Sec) + L-serine + ATP = L-seryl-tRNA(Sec) + AMP + diphosphate + H(+) [RHEA:42580]

Sub-pathway: selenocysteinyl-tRNA(Sec) from L-seryl-tRNA(Sec) (bacterial route)
Step 1 of 1: L-seryl-tRNA(Sec) selenium transferase (EC 2.9.1.1). Genes: selA (FB459_1535, A0A542EFJ1)
  L-seryl-tRNA(Sec) + selenophosphate + H(+) = L-selenocysteinyl-tRNA(Sec) + phosphate [RHEA:22728]
